Organism: Prasinoderma coloniale
Source: MapMan bin assignment (PLAZA 5.0)

Genes assigned to this bin (1):
- PRCOL_00002469

MapMan bin: Protein biosynthesis > ribosome biogenesis > small ribosomal subunit (SSU) > SSU proteome > component RPS20
Identifier: 17.1.3.1.22
Parent bin: Protein biosynthesis > ribosome biogenesis > small ribosomal subunit (SSU) > SSU proteome
